Type V secretion system in Aminobacter aminovorans KCTC 2477

Genome GCF_001605015.1 (Alphaproteobacteria); 1 of 4 orthologous groups present.

- TamB, Autotransporter translocation and assembly protein TamB (COG2911): AA2016_RS13635 (WP_067960242.1, 1391 aa)
Not found in this genome: FhaC (COG2831), Hia (COG5295), EstA (COG5571)
